Organism: Homo sapiens
Evidence: text mining, prediction, high-throughput screens or automatic expansion of pathway diagrams; not curated as such by hand

Text-mined or predicted regulation:
- Transcription factors without a cited paper, each regulates transcription of [this gene product]: CTCF, EGR1, ESR1, ETS1 [PAZAR, DoRothEA confidence D]

Target: TBC1D10C
Identifier: Q8IV04
Protein name: Carabin